L-glutamate biosynthesis via GLT pathway in Penicillium freii

Class: Amino-acid biosynthesis. Proteins placed by automatic annotation (unreviewed entries).

Sub-pathway: L-glutamate from 2-oxoglutarate and L-glutamine (NAD(+) route)
Step 1 of 1: glutamate synthase (NADH) (EC 1.4.1.14). Genes: ACN42_g3795 (A0A101MMJ6)
  2 L-glutamate + NAD(+) = L-glutamine + 2-oxoglutarate + NADH + H(+) [RHEA:13753]
